One subsystem of AGORA2 Corynebacterium propinquum DSM 44285, a genome-scale metabolic model of Corynebacterium propinquum DSM 44285, version 2.01: 11 reactions and 12 genes.

- L-alanine + H2O + NAD+ ⇌ H+ + NADH + Ammonium + Pyruvate in the cytosol. Alanine dehydrogenase (EC 1.4.1.1), encoded by g.29586.CDS.1099. MetaNetX MNXR81648.
- L-alanine ⇌ D-alanine in the cytosol. Alanine Racemase (EC 5.1.1.1), encoded by 1121367.3.2034.peg. Rhea 20252; KEGG R00401; MetaNetX MNXR95693.
- 2 D-alanine + ATP → ADP + D-Alanyl-D-alanine + H+ + phosphate in the cytosol. D-alanine--D-alanine ligase (EC 6.3.2.4), no gene assigned. MetaNetX MNXR614.
- D-alanine + FAD + H2O → FADH2 + Ammonium + Pyruvate in the cytosol. D-Amino acid dehydrogenase (EC 1.4.99.1), encoded by g.29586.CDS.660 or g.29586.CDS.1295. MetaNetX MNXR82105.
- N-acetyl-L-aspartate(2-) + H2O → Acetate + L-aspartate in the cytosol. N-Acetyl-L-Aspartate Amidohydrolase (EC 3.5.1.15), encoded by g.29586.CDS.1725. MetaNetX MNXR101806.
- L-aspartate + ATP + L-citrulline → AMP + N(omega)-(L-Arginino)succinate + H+ + Diphosphate in the cytosol. Argininosuccinate Synthase (EC 6.3.4.5), encoded by 1121367.3.668_23.peg. Rhea 10935; KEGG R01954; MetaNetX MNXR95949.
- N(omega)-(L-Arginino)succinate ⇌ L-arginine + Fumarate in the cytosol. Argininosuccinate Lyase (EC 4.3.2.1), encoded by 1121367.3.1342_25.peg or 1121367.3.669_26.peg. Rhea 24023; KEGG R01086; MetaNetX MNXR95948.
- L-aspartate + ATP + L-glutamine + H2O → AMP + L-asparagine + L-glutamate + H+ + Diphosphate in the cytosol. Asparagine Synthase (Glutamine-Hydrolysing) (EC 6.3.5.4), encoded by 1121367.3.998_11.peg. Rhea 12231; KEGG R00578; MetaNetX MNXR96059.
- L-asparagine + H2O → L-aspartate + Ammonium in the cytosol. L-Asparagine Amidohydrolase / Cyanoamino Acid Metabolism / Nitrogen Metabolism Ec:3.5.1.1 Ec:3.5.1.38, encoded by 1121367.3.393_15.peg. MetaNetX MNXR81754.
- L-aspartate → Fumarate + Ammonium in the cytosol. L-aspartase (EC 4.3.1.1), encoded by 1121367.3.peg.1607. Rhea 16604; KEGG R00490; MetaNetX MNXR96099.
- 2-Oxoglutarate + L-aspartate ⇌ L-glutamate + Oxaloacetate in the cytosol. Aspartate Transaminase (EC 2.6.1.1), encoded by 1121367.3.1245.peg. Rhea 21827; KEGG R00355; MetaNetX MNXR96079.

Subsystem: Alanine and aspartate metabolism